L-lysine degradation via saccharopine pathway in Silvimonas terrae

Class: Amino-acid degradation. Proteins placed by automatic annotation (unreviewed entries).

Sub-pathway: glutaryl-CoA from L-lysine
Step 6 of 6: dihydrolipoyllysine-residue succinyltransferase (EC 2.3.1.61). Genes: HNQ50_000986 (A0A840RCG4)
  N(6)-[(R)-dihydrolipoyl]-L-lysyl-[protein] + succinyl-CoA = N(6)-[(R)-S(8)-succinyldihydrolipoyl]-L-lysyl-[protein] + CoA [RHEA:15213]
